# Spliceosome - Ochotona curzoniae (black-lipped pika)
KEGG pathway ocz03040
Organism: Ochotona curzoniae (black-lipped pika) (Eukaryotes > Animals > Mammals > Lagomorpha)
Projected from a reference pathway through KEGG orthologs, so not all of it need apply to this organism.
Class: Genetic Information Processing > Transcription

Genes:
HSPA8 (121154038): (RefSeq) heat shock cognate 71 kDa protein [K03283]
121160191: heat shock 70 kDa protein 1-like isoform X1 [K03283]
121160192: heat shock 70 kDa protein 1-like isoform X1 [K03283]
121161778: heat shock 70 kDa protein 1-like isoform X1 [K03283]
HSPA1L (121161916): (RefSeq) heat shock 70 kDa protein 1-like [K03283]
121166758: heat shock 70 kDa protein 1A-like isoform X1 [K03283]
121166759: heat shock 70 kDa protein 1-like [K03283]
121166761: heat shock 70 kDa protein 1A-like isoform X1 [K03283]
121166762: heat shock 70 kDa protein 1 isoform X1 [K03283]
SNW1 (121152934): SNW domain-containing protein 1 [K06063]
PPIE (121152280): peptidyl-prolyl isomerase E (cyclophilin E) [K09564; EC 5.2.1.8]
PPIH (121152302): peptidyl-prolyl isomerase H (cyclophilin H) [K09567; EC 5.2.1.8]
PRPF19 (121172317): pre-mRNA-processing factor 19 [K10599; EC 2.3.2.27]
SNRPB (121157449): (RefSeq) small nuclear ribonucleoprotein-associated proteins B and B' isoform X1 [K11086]
SNRPD3 (121172058): (RefSeq) small nuclear ribonucleoprotein Sm D3 [K11088]
SNRPA (121153635): U1 small nuclear ribonucleoprotein A [K11091]
SNRPA1 (121148979): U2 small nuclear ribonucleoprotein A' [K11092]
SNRNP70 (121154861): U1 small nuclear ribonucleoprotein 70kDa [K11093]
SNRPB2 (121157495): U2 small nuclear ribonucleoprotein B'' [K11094]
121166640: U2 small nuclear ribonucleoprotein B'' [K11094]
SNRPC (121158504): U1 small nuclear ribonucleoprotein C [K11095]
121153826: small nuclear ribonucleoprotein D2 [K11096]
SNRPD2 (121166898): small nuclear ribonucleoprotein D2 [K11096]
SNRPE (121159967): (RefSeq) small nuclear ribonucleoprotein E [K11097]
SNRPF (121156708): (RefSeq) small nuclear ribonucleoprotein F [K11098]
121146565: small nuclear ribonucleoprotein G-like [K11099]
121148147: small nuclear ribonucleoprotein G-like [K11099]
121149478: small nuclear ribonucleoprotein G-like [K11099]
121155376: small nuclear ribonucleoprotein G-like [K11099]
SNRPG (121164890): (RefSeq) small nuclear ribonucleoprotein G isoform X1 [K11099]
121167604: small nuclear ribonucleoprotein G-like [K11099]
LSM2 (121161924): (RefSeq) U6 snRNA-associated Sm-like protein LSm2 [K12621]
LSM3 (121165892): (RefSeq) U6 snRNA-associated Sm-like protein LSm3 [K12622]
LSM4 (121163413): (RefSeq) U6 snRNA-associated Sm-like protein LSm4 isoform X1 [K12623]
LSM5 (121145678): (RefSeq) U6 snRNA-associated Sm-like protein LSm5 [K12624]
121149237: LOW QUALITY PROTEIN: U6 snRNA-associated Sm-like protein LSm5 [K12624]
LSM6 (121147272): (RefSeq) U6 snRNA-associated Sm-like protein LSm6 [K12625]
LSM7 (121163068): (RefSeq) U6 snRNA-associated Sm-like protein LSm7 [K12626]
121146787: U6 snRNA-associated Sm-like protein LSm8 [K12627]
LSM8 (121170911): (RefSeq) LSM8 homolog, U6 small nuclear RNA associated [K12627]
PRPF4 (121144642): U4/U6 small nuclear ribonucleoprotein PRP4 [K12662]
PPIL1 (121158531): peptidyl-prolyl cis-trans isomerase-like 1 [K12733; EC 5.2.1.8]
HNRNPA3 (121150684): (RefSeq) heterogeneous nuclear ribonucleoprotein A3 [K12741]
121154377: LOW QUALITY PROTEIN: heterogeneous nuclear ribonucleoprotein A3-like [K12741]
HNRNPA1 (121156328): (RefSeq) heterogeneous nuclear ribonucleoprotein A1 isoform X1 [K12741]
121162220: heterogeneous nuclear ribonucleoprotein A1-like isoform X1 [K12741]
DDX46 (121150785): ATP-dependent RNA helicase DDX46/PRP5 [K12811; EC 5.6.2.7]
DDX39B (121161950): spliceosome RNA helicase DDX39B [K12812; EC 5.6.2.7]
121166817: spliceosome RNA helicase DDX39B [K12812; EC 5.6.2.7]
DHX16 (121167339): pre-mRNA-splicing factor ATP-dependent RNA helicase DHX16 [K12813; EC 5.6.2.6]
121150234: pre-mRNA-splicing factor ATP-dependent RNA helicase DHX38/PRP16 [K12815; EC 5.6.2.6]
DHX38 (121157948): pre-mRNA-splicing factor ATP-dependent RNA helicase DHX38/PRP16 [K12815; EC 5.6.2.6]
CDC40 (121158811): pre-mRNA-processing factor 17 [K12816]
121167118: pre-mRNA-processing factor 17 [K12816]
121166600: ATP-dependent RNA helicase DHX8 isoform X1 [K12818; EC 5.6.2.6]
121170513: ATP-dependent RNA helicase DHX8 isoform X1 [K12818; EC 5.6.2.6]
DHX15 (121146778): pre-mRNA-splicing factor ATP-dependent RNA helicase DHX15/PRP43 [K12820; EC 5.6.2.6]
PRPF40A (121150605): pre-mRNA-processing factor 40 [K12821]
PRPF40B (121155431): pre-mRNA-processing factor 40 [K12821]
121168157: pre-mRNA-processing factor 40 [K12821]
RBM25 (121152995): RNA-binding protein 25 [K12822]
DDX5 (121162492): ATP-dependent RNA helicase DDX5/DBP2 [K12823; EC 5.6.2.7]
TCERG1 (121168298): transcription elongation regulator 1 [K12824]
SF3A1 (121171944): splicing factor 3A subunit 1 [K12825]
SF3A2 (121163192): splicing factor 3A subunit 2 [K12826]
SF3A3 (121152265): splicing factor 3A subunit 3 [K12827]
SF3B1 (121150754): splicing factor 3B subunit 1 [K12828]
SF3B2 (121150171): splicing factor 3B subunit 2 [K12829]
SF3B3 (121157929): splicing factor 3B subunit 3 [K12830]
SF3B4 (121168626): splicing factor 3B subunit 4 [K12831]
SF3B5 (121146022): splicing factor 3B subunit 5 [K12832]
SF3B6 (121164716): pre-mRNA branch site protein p14 [K12833]
PHF5A (121160715): PHD finger-like domain-containing protein 5A [K12834]
DDX42 (121162469): ATP-dependent RNA helicase DDX42 [K12835; EC 5.6.2.7]
U2AF1L4 (121153804): splicing factor U2AF 35 kDa subunit [K12836]
U2AF1 (121160682): splicing factor U2AF 35 kDa subunit [K12836]
U2AF2 (121154967): splicing factor U2AF 65 kDa subunit [K12837]
SMNDC1 (121164158): survival of motor neuron-related-splicing factor 30 [K12839]
RBM17 (121147942): splicing factor 45 [K12840]
CHERP (121163278): calcium homeostasis endoplasmic reticulum protein [K12841]
PRPF3 (121168406): U4/U6 small nuclear ribonucleoprotein PRP3 [K12843]
PRPF31 (121154933): U4/U6 small nuclear ribonucleoprotein PRP31 [K12844]
121167026: U4/U6 small nuclear ribonucleoprotein PRP31 [K12844]
121159398: U4/U6 small nuclear ribonucleoprotein SNU13 [K12845]
SNU13 (121160764): U4/U6 small nuclear ribonucleoprotein SNU13 [K12845]
SNRNP27 (121164897): U4/U6.U5 tri-snRNP-associated protein 3 [K12846]
USP39 (121165121): U4/U6.U5 tri-snRNP-associated protein 2 [K12847]
PRPF38A (121155276): pre-mRNA-splicing factor 38A [K12849]
PRPF38B (121168312): pre-mRNA-splicing factor 38B [K12850]
EFTUD2 (121162338): 116 kDa U5 small nuclear ribonucleoprotein component [K12852]
SNRNP200 (121165056): pre-mRNA-splicing helicase BRR2 [K12854; EC 5.6.2.6]
PRPF6 (121161720): pre-mRNA-processing factor 6 [K12855]
PRPF8 (121170514): pre-mRNA-processing factor 8 [K12856]
SNRNP40 (121152179): Prp8 binding protein [K12857]
DDX23 (121155239): ATP-dependent RNA helicase DDX23/PRP28 [K12858; EC 5.6.2.7]
TXNL4A (121159744): U5 snRNP protein, DIM1 family [K12859]
CDC5L (121158620): pre-mRNA-splicing factor CDC5/CEF1 [K12860]
BCAS2 (121168508): pre-mRNA-splicing factor SPF27 [K12861]
PLRG1 (121147202): pleiotropic regulator 1 [K12862]
CWC15 (121154188): protein CWC15 [K12863]
CTNNBL1 (121157347): beta-catenin-like protein 1 [K12864]
PQBP1 (121168584): polyglutamine-binding protein 1 [K12865]
121147325: LOW QUALITY PROTEIN: pre-mRNA-splicing factor SYF1-like [K12867]
XAB2 (121163115): (RefSeq) pre-mRNA-splicing factor SYF1 [K12867]
CRNKL1 (121157478): crooked neck [K12869]
121166151: pre-mRNA-splicing factor ISY1 [K12870]
RBM22 (121151252): pre-mRNA-splicing factor RBM22/SLT11 [K12872]
BUD31 (121156605): bud site selection protein 31 [K12873]
AQR (121149407): intron-binding protein aquarius [K12874]
ACIN1 (121149352): apoptotic chromatin condensation inducer in the nucleus isoform X1 [K12875]
RBM8A (121168662): RNA-binding protein 8A isoform X1 [K12876]
121148110: protein mago nashi homolog [K12877]
MAGOH (121155270): protein mago nashi homolog [K12877]
THOC1 (121152128): THO complex subunit 1 [K12878]
THOC2 (121169419): THO complex subunit 2 isoform X1 [K12879]
THOC3 (121146906): THO complex subunit 3 [K12880]
ALYREF (121162450): THO complex subunit 4 [K12881]
NCBP1 (121172528): nuclear cap-binding protein subunit 1 isoform X1 [K12882]
NCBP2 (121171273): nuclear cap-binding protein subunit 2 isoform X1 [K12883]
121148715: heterogeneous nuclear ribonucleoprotein C1/C2 [K12884]
HNRNPC (121149323): heterogeneous nuclear ribonucleoprotein C1/C2 [K12884]
RBMX (121169018): heterogeneous nuclear ribonucleoprotein G [K12885]
HNRNPK (121145083): heterogeneous nuclear ribonucleoprotein K [K12886]
121156618: heterogeneous nuclear ribonucleoprotein K [K12886]
HNRNPM (121163127): heterogeneous nuclear ribonucleoprotein M [K12887]
PCBP1 (121164894): (RefSeq) poly(rC)-binding protein 1 isoform X1 [K12889]
121154388: serine/arginine-rich splicing factor 1-like [K12890]
SRSF2 (121162540): serine/arginine-rich splicing factor 2/8 [K12891]
SRSF3 (121158526): serine/arginine-rich splicing factor 3 [K12892]
SRSF4 (121152173): serine/arginine-rich splicing factor 4/5/6 [K12893]
SRSF5 (121153006): serine/arginine-rich splicing factor 4/5/6 [K12893]
SRSF6 (121157327): serine/arginine-rich splicing factor 4/5/6 [K12893]
SRSF7 (121164828): serine/arginine-rich splicing factor 7 [K12896]
TRA2A (121145923): transformer-2 protein [K12897]
121162028: transformer-2 protein [K12897]
TRA2B (121171369): transformer-2 protein [K12897]
EIF4A3 (121162642): eukaryotic initiation factor 4A-III [K13025; EC 5.6.2.7]
SF1 (121150322): splicing factor 1 [K13095]
FUS (121151509): RNA-binding protein FUS [K13098]
GPKOW (121168546): G patch domain and KOW motifs-containing protein [K13101]
BUD13 (121154129): pre-mRNA-splicing factor CWC26 [K13106]
RBMX2 (121169371): RNA-binding motif protein, X-linked 2 [K13107]
121154917: smad nuclear interacting protein 1-like [K13108]
THOC5 (121171931): THO complex subunit 5 homolog isoform X1 [K13174]
121151734: THO complex subunit 6 homolog isoform X1 [K13175]
121167903: THO complex subunit 6 homolog isoform X1 [K13175]
THOC7 (121165824): THO complex subunit 7 homolog [K13176]
121172018: THO complex subunit 7 homolog [K13176]
121158866: U2 spliceosomal RNA [K14277]
121159764: U2 spliceosomal RNA [K14277]
121165500: U2 spliceosomal RNA [K14277]
121170595: U2 spliceosomal RNA [K14277]
121145945: U5 spliceosomal RNA [K14279]
121147660: U5 spliceosomal RNA [K14279]
121161576: U5 spliceosomal RNA [K14279]
121161577: U5 spliceosomal RNA [K14279]
CASC3 (121169814): protein CASC3 [K14323]
SRSF9 (121171982): serine/arginine-rich splicing factor 9 [K21123]
CWC25 (121170085): pre-mRNA-splicing factor CWC25 [K28450]
YJU2 (121163239): splicing factor YJU2 [K28527]
